Organism: Paucihalobacter ruber. Proteins placed by automatic annotation (unreviewed entries).

Other members. Genes: glgB (FJ651_13180, A0A506PF93)

Pathway: glycogen biosynthesis (glycan biosynthesis) in Paucihalobacter ruber.
